Pathway: Naphthalene degradation - Mycolicibacterium doricum
KEGG pathway mdr00626
Organism: Mycolicibacterium doricum (Prokaryotes > Bacteria > Actinomycetota > Mycolicibacterium)
Genes are placed on KEGG's reference pathway by orthology. The organism may not use every step.
Class: Metabolism > Xenobiotics biodegradation and metabolism

## Reactions
- 1-Hydroxymethylnaphthalene => 1-Naphthaldehyde. 1-Hydroxymethylnaphthalene + NAD+ <=> 1-Naphthaldehyde + NADH + H+ (R06917, EC 1.1.1.1). Catalysed by alcohol dehydrogenase: MDOR_25280; alcohol dehydrogenase, propanol-preferring: MDOR_06980, MDOR_25110.
- (2-Naphthyl)methanol => 2-Naphthaldehyde. (2-Naphthyl)methanol + NAD+ <=> 2-Naphthaldehyde + NADH + H+ (R06927, EC 1.1.1.1). Catalysed by alcohol dehydrogenase: MDOR_25280; alcohol dehydrogenase, propanol-preferring: MDOR_06980, MDOR_25110.
